One subsystem of Gut microbiome atlas model msp_1018, a genome-scale metabolic model of Candidatus Methanomethylophilus alvus / Methanoculleus sp. CAG:1088 (metagenomic species pangenome msp_1018): 18 reactions.
The model file names no subsystems; reactions are grouped by the subsystem or pathway that their identifiers have in BiGG, VMH, KEGG or MetaCyc, so a group may be only a fragment of its pathway.

1. ATP:L-aspartate 4-phosphotransferase, EC 2.7.2.4
   ATP + L-Aspartate + H+ <-> ADP + 4-Phospho-L-aspartate  (cytosol)

2. L-Aspartate-4-semialdehyde:NADP+ oxidoreductase (phosphorylating), EC 1.2.1.11
   NADP + Phosphate + L-Aspartate4-semialdehyde <-> NADPH + 4-Phospho-L-aspartate  (cytosol)

3. L-O-Phosphoserine phosphohydrolase, EC 3.1.3.3
   H2O + phosphoserine -> Phosphate + L-Serine + H+  (cytosol)

4. L-Serine:pyruvate aminotransferase, EC 2.6.1.51
   Pyruvate + L-Serine <-> L-Alanine + Hydroxypyruvate  (cytosol)

5. L-Serine:glyoxylate aminotransferase, EC 2.6.1.45
   Glyoxalate + L-Serine <-> Glycine + Hydroxypyruvate  (cytosol)

6. Glycine:2-oxoglutarate aminotransferase, EC 2.6.1.4
   2-Oxoglutarate + Glycine <-> L-Glutamate + Glyoxalate  (cytosol)

7. L-2,4-diaminobutyrate:2-oxoglutarate 4-aminotransferase, EC 2.6.1.76
   L-Glutamate + L-Aspartate4-semialdehyde <-> 2-Oxoglutarate + L-2,4-Diaminobutyrate  (cytosol)

8. 5,10-Methylenetetrahydrofolate:glycine hydroxymethyltransferase, EC 2.1.2.1
   H2O + Glycine + 5-10-Methylenetetrahydrofolate <-> L-Serine + Tetrahydrofolate  (cytosol)

9. L-Serine hydro-lyase (adding indoleglycerol-phosphate), EC 4.2.1.20
   L-Serine + Indoleglycerol phosphate -> H2O + L-Tryptophan + Glyceraldehyde3-phosphate  (cytosol)

10. L-Serine hydro-lyase (adding homocysteine), EC 4.2.1.22
   L-Serine + H2S -> H2O + L-Cysteine  (cytosol)

11. L-Cystathionine Lysteine-lyase (deaminating), EC 4.4.1.1
   H2O + Cystathionine <-> NH3 + L-Cysteine + 2-Oxobutyrate  (cytosol)

12. CDPdiacylglycerol:L-serine 3-O-phosphatidyltransferase, EC 2.7.8.8
   L-Serine + CDP-diacylglycerol -> CMP + H+ + ps_BS  (cytosol)

13. Sarcosine:oxygen oxidoreductase (demethylating), EC 1.5.3.1
   H2O + O2 + Sarcosine -> H2O2 + Glycine + Formaldehyde  (cytosol)

14. 3-Phospho-D-glycerate:NAD+ 2-oxidoreductase, EC 1.1.1.95
   NADH + H+ + 3-Phosphonooxypyruvate -> NAD + 3-Phosphoglycerate  (cytosol)

15. ATP:L-homoserine O-phosphotransferase, EC 2.7.1.39
   ATP + L-Homoserine -> ADP + O-Phospho-L-homoserine  (cytosol)

16. O-Phospho-L-homoserine phospho-lyase (adding water), EC 4.2.3.1, 4.2.99.2
   H2O + O-Phospho-L-homoserine -> Phosphate + H+ + L-Threonine  (cytosol)

17. p-cumic alcohol:NAD+ oxidoreductase, EC 1.2.1.8
   H2O + NAD + Betaine aldehyde -> NADH + 2 H+ + BET  (cytosol)

18. p-Cumic alcohol:NADP+ oxidoreductase, EC 1.2.1.8
   H2O + NADP + Betaine aldehyde -> NADPH + 2 H+ + BET  (cytosol)

Subsystem: Glycine, serine and threonine metabolism